LPS lipid A biosynthesis in Hufsiella arboris

Class: Bacterial outer membrane biogenesis. Proteins placed by automatic annotation (unreviewed entries).

Member: UDP-3-O-(3-hydroxymyristoyl)glucosamine N-acyltransferase (EC 2.3.1.191). Genes: lpxD (GS399_02055, A0A7K1Y6S0)
  a UDP-3-O-[(3R)-3-hydroxyacyl]-alpha-D-glucosamine + a (3R)-hydroxyacyl-[ACP] = a UDP-2-N,3-O-bis[(3R)-3-hydroxyacyl]-alpha-D-glucosamine + holo-[ACP] + H(+) [RHEA:53836]
